# Arginine biosynthesis - Methylomagnum ishizawai
KEGG pathway misz00220
Organism: Methylomagnum ishizawai (Prokaryotes > Bacteria > other Gammaproteobacteria > Methylomagnum)
Projected from a reference pathway through KEGG orthologs, so not all of it need apply to this organism.
Class: Metabolism > Amino acid metabolism

Ornithine biosynthesis, glutamate => ornithine (module M00028, complete in this genome)
1. L-Glutamate => N-Acetyl-L-glutamate. Acetyl-CoA + L-Glutamate <=> CoA + N-Acetyl-L-glutamate (R00259, EC 2.3.1.1). Catalysed by glutamate N-acetyltransferase / amino-acid N-acetyltransferase: argJ (MishRS11D_29790); amino-acid N-acetyltransferase: argA (MishRS11D_09210).
2. N-Acetyl-L-glutamate => N-Acetyl-L-glutamate 5-phosphate. ATP + N-Acetyl-L-glutamate <=> ADP + N-Acetyl-L-glutamate 5-phosphate (R02649, EC 2.7.2.8). Catalysed by acetylglutamate kinase: argB (MishRS11D_06880).
3. N-Acetyl-L-glutamate 5-phosphate => N-Acetyl-L-glutamate 5-semialdehyde. N-Acetyl-L-glutamate 5-semialdehyde + Orthophosphate + NADP+ <=> N-Acetyl-L-glutamate 5-phosphate + NADPH + H+ (R03443, EC 1.2.1.38). Catalysed by N-acetyl-gamma-glutamyl-phosphate reductase: argC (MishRS11D_27500).
4. N-Acetyl-L-glutamate 5-semialdehyde => N-Acetylornithine. N-Acetylornithine + 2-Oxoglutarate <=> N-Acetyl-L-glutamate 5-semialdehyde + L-Glutamate (R02283, EC 2.6.1.11). Catalysed by acetylornithine/N-succinyldiaminopimelate aminotransferase: argD (MishRS11D_08690).
5. N-Acetylornithine => L-Ornithine. N-Acetylornithine + H2O <=> Acetate + L-Ornithine (R00669, EC 3.5.1.16). Catalysed by acetylornithine deacetylase: argE (MishRS11D_09200). Alternatively: N-Acetylornithine + L-Glutamate <=> L-Ornithine + N-Acetyl-L-glutamate (R02282, EC 2.3.1.35). Catalysed by glutamate N-acetyltransferase / amino-acid N-acetyltransferase: argJ.

Arginine biosynthesis, ornithine => arginine (module M00844, complete in this genome)
1. Carbamoyl phosphate + L-Ornithine => L-Citrulline. Carbamoyl phosphate + L-Ornithine <=> Orthophosphate + L-Citrulline (R01398, EC 2.1.3.3). Catalysed by ornithine carbamoyltransferase: argF (MishRS11D_08680).
2. L-Citrulline + L-Aspartate => N-(L-Arginino)succinate. ATP + L-Citrulline + L-Aspartate <=> AMP + Diphosphate + N-(L-Arginino)succinate (R01954, EC 6.3.4.5). Catalysed by argininosuccinate synthase: argG (MishRS11D_14070).
3. N-(L-Arginino)succinate => L-Arginine + Fumarate. N-(L-Arginino)succinate <=> Fumarate + L-Arginine (R01086, EC 4.3.2.1). Catalysed by argininosuccinate lyase: argH (MishRS11D_06780).

Ornithine-ammonia cycle (module M00978, partly present)
1. Ammonia => L-Glutamine. ATP + L-Glutamate + Ammonia <=> ADP + Orthophosphate + L-Glutamine (R00253, EC 6.3.1.2). Catalysed by glutamine synthetase: glnA (MishRS11D_15540).
2. L-Glutamine => Carbamoyl phosphate. 2 ATP + L-Glutamine + HCO3- + H2O <=> 2 ADP + Orthophosphate + L-Glutamate + Carbamoyl phosphate (R00575, EC 6.3.5.5). Catalysed by carbamoyl-phosphate synthase large subunit: MishRS11D_28350; carbamoyl-phosphate synthase small subunit: carA (MishRS11D_28360).
3. Carbamoyl phosphate => L-Citrulline. Reaction R01398 (argF), as in step 1 of module M00844.
4. L-Citrulline => N-(L-Arginino)succinate. Reaction R01954 (argG), as in step 2 of module M00844.
5. N-(L-Arginino)succinate => L-Arginine. Reaction R01086 (argH), as in step 3 of module M00844.
6. L-Arginine => CO2 + Ammonia. Reaction R13308. No gene is listed for this step.

Further reactions
- N-Acetyl-L-citrulline => L-Citrulline. N-Acetyl-L-citrulline + H2O <=> Acetate + L-Citrulline (R09107, EC 3.5.1.16). Catalysed by acetylornithine deacetylase: argE.
- L-Glutamate <=> Ammonia. L-Glutamate + NAD+ + H2O <=> 2-Oxoglutarate + Ammonia + NADH + H+ (R00243, EC 1.4.1.2). Catalysed by glutamate dehydrogenase: MishRS11D_03390.
- L-Glutamine => Ammonia. L-Glutamine + H2O <=> L-Glutamate + Ammonia (R00256, EC 6.3.5.5). Catalysed by carbamoyl-phosphate synthase large subunit: MishRS11D_28350; carbamoyl-phosphate synthase small subunit: carA.
- Urea => Ammonia + HCO3-. Urea + 2 H2O <=> HCO3- + 2 Ammonia (R13420, EC 3.5.1.5). Catalysed by urease subunit alpha: ureC2 (MishRS11D_22610); urease subunit beta: ureB (MishRS11D_22600); urease subunit gamma: ureA (MishRS11D_22590).
- 2-Oxoglutarate => L-Glutamate. L-Aspartate + 2-Oxoglutarate <=> Oxaloacetate + L-Glutamate (R00355, EC 2.6.1.1). Catalysed by aspartate aminotransferase: aspC (MishRS11D_14850).

Modules complete in this genome
- Ornithine biosynthesis, glutamate => ornithine (M00028)
- Arginine biosynthesis, ornithine => arginine (M00844)
